Glycerol degradation via glycerol kinase pathway in Symmachiella macrocystis

Class: Polyol metabolism. Proteins placed by automatic annotation (unreviewed entries).

Sub-pathway: sn-glycerol 3-phosphate from glycerol
Step 1 of 1: glycerol kinase (EC 2.7.1.30). Genes: glpK (CA54_52380, A0A5C6B4I2)
  glycerol + ATP = sn-glycerol 3-phosphate + ADP + H(+) [RHEA:21644]
